Organism: Candidatus Nitrospira inopinata. Proteins placed by automatic annotation (unreviewed entries).

Sub-pathway: (S)-tetrahydrodipicolinate from L-aspartate
Step 1 of 4: aspartate kinase (EC 2.7.2.4). Genes: lysC (NITINOP_0767, A0A0S4KRF5)
  L-aspartate + ATP = 4-phospho-L-aspartate + ADP [RHEA:23776]
Step 2 of 4: aspartate-semialdehyde dehydrogenase (EC 1.2.1.11). Genes: asd (NITINOP_0096, A0A0S4KP53)
  L-aspartate 4-semialdehyde + phosphate + NADP(+) = 4-phospho-L-aspartate + NADPH + H(+) [RHEA:24284]
Step 3 of 4: 4-hydroxy-tetrahydrodipicolinate synthase (EC 4.3.3.7). Genes: dapA (NITINOP_1246, A0A0S4KSB5)
  L-aspartate 4-semialdehyde + pyruvate = (2S,4S)-4-hydroxy-2,3,4,5-tetrahydrodipicolinate + H2O + H(+) [RHEA:34171]
Step 4 of 4: 4-hydroxy-tetrahydrodipicolinate reductase (EC 1.17.1.8). Genes: dapB (NITINOP_1245, A0A0S4KP47)
  (S)-2,3,4,5-tetrahydrodipicolinate + NADP(+) + H2O = (2S,4S)-4-hydroxy-2,3,4,5-tetrahydrodipicolinate + NADPH + H(+) [RHEA:35331]
  (S)-2,3,4,5-tetrahydrodipicolinate + NAD(+) + H2O = (2S,4S)-4-hydroxy-2,3,4,5-tetrahydrodipicolinate + NADH + H(+) [RHEA:35323]

Sub-pathway: LL-2,6-diaminopimelate from (S)-tetrahydrodipicolinate (aminotransferase route)
Step 1 of 1: LL-diaminopimelate aminotransferase (EC 2.6.1.83). Genes: dapL (NITINOP_1231, A0A0S4KSR8)
  (2S,6S)-2,6-diaminopimelate + 2-oxoglutarate = (S)-2,3,4,5-tetrahydrodipicolinate + L-glutamate + H2O + H(+) [RHEA:23988]

Sub-pathway: DL-2,6-diaminopimelate from LL-2,6-diaminopimelate
Step 1 of 1: diaminopimelate epimerase (EC 5.1.1.7). Genes: dapF (NITINOP_1362, A0A0S4KPH0)
  (2S,6S)-2,6-diaminopimelate = meso-2,6-diaminopimelate [RHEA:15393]

Sub-pathway: L-lysine from DL-2,6-diaminopimelate
Step 1 of 1: diaminopimelate decarboxylase (EC 4.1.1.20). Genes: lysA (NITINOP_1247, A0A0S4KST6)
  meso-2,6-diaminopimelate + H(+) = L-lysine + CO2 [RHEA:15101]

Pathway: L-lysine biosynthesis via DAP pathway (amino-acid biosynthesis) in Candidatus Nitrospira inopinata.
